Valine, leucine and isoleucine degradation in Mycobacterium shimoidei DSM 44152
Subsystem of EMBL GEMs Mycobacterium shimoidei DSM 44152, a genome-scale metabolic model of Mycobacterium shimoidei DSM 44152. It holds 4 reactions and 4 genes.
The model file names no subsystems; reactions are grouped by the subsystem or pathway that their identifiers have in BiGG, VMH, KEGG or MetaCyc, so a group may be only a fragment of its pathway.

- H2O + 2-Methylprop-2-enoyl-CoA => (S)-3-Hydroxyisobutyryl-CoA in the cytosol. 3-hydroxyacyl-CoA dehydratase (3-hydroxyisobutyryl-CoA) (mitochondria) (EC 4.2.1.17), no gene assigned.
- H2O + Trans-2-Methylbut-2-enoyl-CoA <=> (S)-3-Hydroxy-2-methylbutyryl-CoA in the cytosol. 2 Methylprop 2 enoyl CoA  2 Methylbut 2 enoyl CoA (EC 4.2.1.17), encoded by WP_069394820.1 or WP_069396716.1.
- NAD+ + (S)-3-Hydroxy-2-methylbutyryl-CoA <=> H+ + NADH + 2-Methyl-3-acetoacetyl-CoA in the cytosol. 3 hydroxyacyl CoA dehydrogenase  2 Methylacetoacetyl CoA (EC 1.1.1.35), no gene assigned.
- CoA + 2-Methyl-3-acetoacetyl-CoA => Acetyl-CoA + Propanoyl-CoA in the cytosol. 2-Methylacetyl-CoA thiolase (EC 2.3.1.9), encoded by WP_069394388.1 or WP_069397732.1.

Genes: WP_069394820.1, WP_069396716.1, WP_069394388.1, WP_069397732.1